Ribosome 50S subunit in Methyloligella GL2

Genome GCF_013341275.1 (Alphaproteobacteria); 33 of 33 orthologous groups present.

- RplA, Ribosomal protein L1 (COG0081): HT051_RS07765 (WP_174541507.1, 231 aa)
- RplB, Ribosomal protein L2 (COG0090): HT051_RS07830 (WP_174541519.1, 279 aa)
- RplC, Ribosomal protein L3 (COG0087): HT051_RS07815 (WP_174541516.1, 255 aa)
- RplD, Ribosomal protein L4 (COG0088): HT051_RS07820 (WP_174541517.1, 206 aa)
- RplE, Ribosomal protein L5 (COG0094): HT051_RS07875 (WP_174541527.1, 185 aa)
- RplF, Ribosomal protein L6P/L9E (COG0097): HT051_RS07890 (WP_174541530.1, 177 aa)
- RplI, Ribosomal protein L9 (COG0359): HT051_RS08350 (WP_174541608.1, 214 aa)
- RplJ, Ribosomal protein L10 (COG0244): HT051_RS07770 (WP_174541508.1, 172 aa)
- RplK, Ribosomal protein L11 (COG0080): HT051_RS07760 (WP_174541506.1, 141 aa)
- RplL, Ribosomal protein L7/L12 (COG0222): HT051_RS07775 (WP_174541509.1, 125 aa)
- RplM, Ribosomal protein L13 (COG0102): HT051_RS09025 (WP_174541723.1, 154 aa)
- RplN, Ribosomal protein L14 (COG0093): HT051_RS07865 (WP_174541526.1, 122 aa)
- RplO, Ribosomal protein L15 (COG0200): HT051_RS07910 (WP_174541534.1, 195 aa)
- RplP, Ribosomal protein L16/L10AE (COG0197): HT051_RS07850 (WP_174541523.1, 137 aa)
- RplQ, Ribosomal protein L17 (COG0203): HT051_RS07940 (WP_174541540.1, 141 aa)
- RplR, Ribosomal protein L18 (COG0256): HT051_RS07895 (WP_174541531.1, 120 aa)
- RplS, Ribosomal protein L19 (COG0335): HT051_RS02435 (WP_174540562.1, 230 aa)
- RplT, Ribosomal protein L20 (COG0292): HT051_RS00640 (WP_174540242.1, 119 aa)
- RplU, Ribosomal protein L21 (COG0261): HT051_RS02130 (WP_174540510.1, 193 aa)
- RplV, Ribosomal protein L22 (COG0091): HT051_RS07840 (WP_174541521.1, 126 aa)
- RplW, Ribosomal protein L23 (COG0089): HT051_RS07825 (WP_174541518.1, 97 aa)
- RplX, Ribosomal protein L24 (COG0198): HT051_RS07870 (WP_208454293.1, 107 aa)
- RplY, Ribosomal protein L25 (general stress protein Ctc) (COG1825): HT051_RS05925 (WP_174541180.1, 214 aa)
- RpmA, Ribosomal protein L27 (COG0211): HT051_RS02135 (WP_174540511.1, 84 aa)
- RpmB, Ribosomal protein L28 (COG0227): HT051_RS03340 (WP_174540723.1, 101 aa)
- RpmC, Ribosomal protein L29 (COG0255): HT051_RS07855 (WP_174541524.1, 66 aa)
- RpmD, Ribosomal protein L30/L7E (COG1841): HT051_RS07905 (WP_174541533.1, 67 aa)
- RpmE, Ribosomal protein L31 (COG0254): HT051_RS04735 (WP_174540965.1, 73 aa)
- RpmF, Ribosomal protein L32 (COG0333): HT051_RS02660 (WP_174540606.1, 61 aa)
- RpmG, Ribosomal protein L33 (COG0267): HT051_RS08130 (WP_174541570.1, 55 aa)
- RpmH, Ribosomal protein L34 (COG0230): HT051_RS14545 (WP_069096272.1, 44 aa)
- RpmI, Ribosomal protein L35 (COG0291): HT051_RS00635 (WP_174540241.1, 67 aa)
- RpmJ, Ribosomal protein L36 (COG0257): HT051_RS04505 (WP_174542865.1, 41 aa)
